One subsystem of EMBL GEMs Thalassospira lucentensis MCCC 1A00383 DSM 14000, a genome-scale metabolic model of Thalassospira lucentensis MCCC 1A00383 DSM 14000: 3 reactions and 4 genes.
The model file names no subsystems; reactions are grouped by the subsystem or pathway that their identifiers have in BiGG, VMH, KEGG or MetaCyc, so a group may be only a fragment of its pathway.

1. Acyl-CoA dehydrogenase (butanoyl-CoA), EC 1.3.99.2
   Crotonoyl-CoA + H+ + NADH -> Butanoyl-CoA + NAD+  (cytosol)
   Genes: WP_022730978.1 or WP_022732288.1

2. Acyl-CoA dehydrogenase (hexanoyl-CoA), EC 1.3.1.44
   H+ + Trans-Hex-2-enoyl-CoA + NADH -> Hexanoyl-CoA (n-C6:0CoA) + NAD+  (cytosol)
   Genes: WP_022730978.1 or WP_022732288.1

3. Fatty acid  CoA ligase  tetradecanoate
   ATP + CoA + Tetradecanoate (n-C14:0) -> AMP + Diphosphate + Tetradecanoyl-CoA (n-C14:0CoA)  (cytosol)
   Genes: WP_022732295.1 or WP_022732791.1

Subsystem: Fatty Acid Degradation